Pathway: Phenylalanine, tyrosine and tryptophan biosynthesis - Rickettsia sp. MEAM1 (Bemisia tabaci)
KEGG pathway ric00400
Organism: Rickettsia sp. MEAM1 (Bemisia tabaci) (Prokaryotes > Bacteria > Alphaproteobacteria > Rickettsia)
Genes are placed on KEGG's reference pathway by orthology. The organism may not use every step.
Only part of this genome's gene assignments is listed here.
Class: Metabolism > Amino acid metabolism

Reactions
* Phenylpyruvate <=> L-Phenylalanine. L-Phenylalanine + 2-Oxoglutarate <=> Phenylpyruvate + L-Glutamate (R00694, EC 2.6.1.1). Catalysed by aspartate aminotransferase: BA173_02105.
* 3-(4-Hydroxyphenyl)pyruvate <=> L-Tyrosine. L-Tyrosine + 2-Oxoglutarate <=> 3-(4-Hydroxyphenyl)pyruvate + L-Glutamate (R00734, EC 2.6.1.1). Catalysed by aspartate aminotransferase: BA173_02105.
* L-Phenylalanine => L-Tyrosine. Tetrahydrobiopterin + L-Phenylalanine + Oxygen <=> Dihydrobiopterin + L-Tyrosine + H2O (R01795, EC 1.14.16.1). Catalysed by phenylalanine-4-hydroxylase: BA173_03960.
